Carbohydrate metabolism > starch metabolism > biosynthesis > starch synthase activities > amylose biosynthesis regulatory scaffold protein
Saccharum spontaneum, MapMan bin assignment (PLAZA 5.0)

Identifier: 3.2.2.4.7
Parent bin: Carbohydrate metabolism > starch metabolism > biosynthesis > starch synthase activities

Genes assigned to this bin (4):
- Sspon.04G0018810-3C
- Sspon.04G0018810-2B
- Sspon.04G0018810-1A
- Sspon.04G0018810-4D
